Complex: Predicted complex ANO6-CREM-CTAGE1-CTAGE6 and others
Organism: Homo sapiens
Complex Portal accession: CPX-15538

Components:
1. CTAGE8 (cTAGE family member 8, UniProt P0CG41)
2. CREM (cAMP-responsive element modulator, UniProt Q03060)
3. ANO6 (Anoctamin-6, UniProt Q4KMQ2)
4. MIA3 (Transport and Golgi organization protein 1 homolog, UniProt Q5JRA6)
5. CTAGE6 (cTAGE family member 6, UniProt Q86UF2)
6. MIA2 (Melanoma inhibitory activity protein 2, UniProt Q96PC5)
7. CTAGE1 (cTAGE family member 2, UniProt Q96RT6)

hu.MAP: huMAP3_08261.1
Evidence: machine learning method evidence used in automatic assertion (ECO:0008004)